L-phenylalanine biosynthesis in Salipaludibacillus keqinensis

Class: Amino-acid biosynthesis. Proteins placed by automatic annotation (unreviewed entries).

Sub-pathway: phenylpyruvate from prephenate
Step 1 of 1: prephenate dehydratase (EC 4.2.1.51). Genes: pheA (CR194_00895, A0A323TGZ2)
  prephenate + H(+) = 3-phenylpyruvate + CO2 + H2O [RHEA:21648]
